A6J902
Organism: Rattus norvegicus (translated from human by orthology)
Identifier: A6J902

Regulation collected from pathway and interaction resources:
1. Creb1 (Cyclic AMP-responsive element-binding protein 1) activates A6J902 [SPIKE; PMID 20864035]